Pentose phosphate pathway - Microbulbifer thermotolerans
KEGG pathway mthd00030
Organism: Microbulbifer thermotolerans (Prokaryotes > Bacteria > other Gammaproteobacteria > Microbulbifer)
Derived from the reference map by orthology, which does not show that the pathway is active here.
Class: Metabolism > Carbohydrate metabolism

## Pentose phosphate pathway (Pentose phosphate cycle) (module M00004, complete in this genome)
(1) beta-D-Glucose 6-phosphate => D-Glucono-1,5-lactone 6-phosphate. beta-D-Glucose 6-phosphate + NADP+ <=> D-Glucono-1,5-lactone 6-phosphate + NADPH + H+ (R02736, EC 1.1.1.363, 1.1.1.49). Catalysed by glucose-6-phosphate 1-dehydrogenase: A3224_04785. Alternatively: beta-D-Glucose 6-phosphate + NAD+ <=> D-Glucono-1,5-lactone 6-phosphate + NADH + H+ (R10907, EC 1.1.1.363). Catalysed by glucose-6-phosphate 1-dehydrogenase: A3224_04785.
(2) D-Glucono-1,5-lactone 6-phosphate => 6-Phospho-D-gluconate. D-Glucono-1,5-lactone 6-phosphate + H2O <=> 6-Phospho-D-gluconate (R02035, EC 3.1.1.31). Catalysed by 6-phosphogluconolactonase: A3224_04790.
(3) 6-Phospho-D-gluconate => D-Ribulose 5-phosphate. 6-Phospho-D-gluconate + NADP+ <=> D-Ribulose 5-phosphate + CO2 + NADPH + H+ (R01528, EC 1.1.1.44). Catalysed by 6-phosphogluconate dehydrogenase: A3224_06715. Alternatively: 6-Phospho-D-gluconate + NAD+ <=> D-Ribulose 5-phosphate + CO2 + NADH + H+ (R10221, EC 1.1.1.343). Catalysed by 6-phosphogluconate dehydrogenase: A3224_06715.
(4) D-Ribulose 5-phosphate <=> D-Xylulose 5-phosphate (R01529, EC 5.1.3.1). Catalysed by ribulose-phosphate 3-epimerase: A3224_02075.
(5) From the product of step 3: D-Ribulose 5-phosphate <=> D-Ribose 5-phosphate. D-Ribose 5-phosphate <=> D-Ribulose 5-phosphate (R01056, EC 5.3.1.6). Catalysed by ribose 5-phosphate isomerase A: A3224_14165.
(6) D-Ribose 5-phosphate + D-Xylulose 5-phosphate <=> Sedoheptulose 7-phosphate + D-Glyceraldehyde 3-phosphate. Sedoheptulose 7-phosphate + D-Glyceraldehyde 3-phosphate <=> D-Ribose 5-phosphate + D-Xylulose 5-phosphate (R01641, EC 2.2.1.1). Catalysed by transketolase: A3224_14510.
(7) Sedoheptulose 7-phosphate + D-Glyceraldehyde 3-phosphate <=> D-Erythrose 4-phosphate + D-Fructose 6-phosphate (R08575, EC 2.2.1.2). Catalysed by transaldolase: A3224_12060.
(8) D-Erythrose 4-phosphate + D-Xylulose 5-phosphate <=> D-Fructose 6-phosphate + D-Glyceraldehyde 3-phosphate. D-Fructose 6-phosphate + D-Glyceraldehyde 3-phosphate <=> D-Erythrose 4-phosphate + D-Xylulose 5-phosphate (R01067, EC 2.2.1.1). Catalysed by transketolase: A3224_14510.
(9) D-Fructose 6-phosphate <=> alpha-D-Glucose 6-phosphate. alpha-D-Glucose 6-phosphate <=> D-Fructose 6-phosphate (R13199, EC 5.3.1.9). Catalysed by glucose-6-phosphate isomerase: A3224_11515, A3224_05515.
(10) alpha-D-Glucose 6-phosphate <=> beta-D-Glucose 6-phosphate (R02739, EC 5.3.1.9). Catalysed by glucose-6-phosphate isomerase: A3224_11515, A3224_05515.

## Entner-Doudoroff pathway, glucose-6P => glyceraldehyde-3P + pyruvate (module M00008, complete in this genome)
(1) beta-D-Glucose 6-phosphate => D-Glucono-1,5-lactone 6-phosphate. Reaction R02736 (A3224_04785), as in step 1 of module M00004.
(2) D-Glucono-1,5-lactone 6-phosphate => 6-Phospho-D-gluconate. Reaction R02035 (A3224_04790), as in step 2 of module M00004.
(3) 6-Phospho-D-gluconate => 2-Dehydro-3-deoxy-6-phospho-D-gluconate. 6-Phospho-D-gluconate <=> 2-Dehydro-3-deoxy-6-phospho-D-gluconate + H2O (R02036, EC 4.2.1.12). Catalysed by phosphogluconate dehydratase: A3224_04780.
(4) 2-Dehydro-3-deoxy-6-phospho-D-gluconate <=> D-Glyceraldehyde 3-phosphate + Pyruvate (R05605, EC 4.1.2.14). Catalysed by 2-dehydro-3-deoxyphosphogluconate aldolase / (4S)-4-hydroxy-2-oxoglutarate aldolase: A3224_04795.

## Formaldehyde assimilation, ribulose monophosphate pathway (module M00345, partly present)
(1) D-Ribulose 5-phosphate + Formaldehyde <=> D-arabino-Hex-3-ulose 6-phosphate. Reaction R05338. No gene is listed for this step.
(2) D-arabino-Hex-3-ulose 6-phosphate <=> D-Fructose 6-phosphate. Reaction R05339. No gene is listed for this step.
(3) D-Fructose 6-phosphate => D-Fructose 1,6-bisphosphate. ATP + D-Fructose 6-phosphate <=> ADP + D-Fructose 1,6-bisphosphate (R00756, EC 2.7.1.11). Catalysed by ATP-dependent phosphofructokinase / diphosphate-dependent phosphofructokinase: A3224_04225.
(4) D-Fructose 1,6-bisphosphate <=> D-Glyceraldehyde 3-phosphate. D-Fructose 1,6-bisphosphate <=> Glycerone phosphate + D-Glyceraldehyde 3-phosphate (R01068, EC 4.1.2.13). Catalysed by fructose-bisphosphate aldolase, class I: A3224_10020; fructose-bisphosphate aldolase, class II: A3224_14440; fructose-bisphosphate aldolase, class I: A3224_01565.

## Further reactions
* D-Ribose 5-phosphate <=> 5-Phospho-alpha-D-ribose 1-diphosphate. ATP + D-Ribose 5-phosphate <=> AMP + 5-Phospho-alpha-D-ribose 1-diphosphate (R01049, EC 2.7.6.1). Catalysed by ribose-phosphate pyrophosphokinase: A3224_00320, A3224_04855.
* 2-Dehydro-3-deoxy-D-gluconate => 2-Dehydro-3-deoxy-6-phospho-D-gluconate. ATP + 2-Dehydro-3-deoxy-D-gluconate <=> ADP + 2-Dehydro-3-deoxy-6-phospho-D-gluconate (R01541, EC 2.7.1.45). Catalysed by 2-dehydro-3-deoxygluconokinase: A3224_10270, A3224_01845, A3224_00405.
* D-Fructose 6-phosphate <=> D-Fructose 1,6-bisphosphate. Diphosphate + D-Fructose 6-phosphate <=> Orthophosphate + D-Fructose 1,6-bisphosphate (R00764, EC 2.7.1.90). Catalysed by ATP-dependent phosphofructokinase / diphosphate-dependent phosphofructokinase: A3224_04225.
* alpha-D-Glucose 6-phosphate <=> beta-D-Fructose 6-phosphate (R02740, EC 5.3.1.9). Catalysed by glucose-6-phosphate isomerase: A3224_11515, A3224_05515.
* alpha-D-Ribose 1-phosphate <=> D-Ribose 5-phosphate (R01057, EC 5.4.2.2). Catalysed by phosphomannomutase / phosphoglucomutase: A3224_15835.

## Modules complete in this genome
* Glucuronate degradation, glucuronate => pyruvate + glyceraldehyde-3P (M00061)
* Pentose phosphate pathway (Pentose phosphate cycle) (M00004)
* PRPP biosynthesis, ribose-5P => PRPP (M00005)
* Pentose phosphate pathway, oxidative phase, glucose-6P => ribulose-5P (M00006)
* Pentose phosphate pathway, non-oxidative phase, fructose-6P => ribose-5P (M00007)
* Entner-Doudoroff pathway, glucose-6P => glyceraldehyde-3P + pyruvate (M00008)
